IMP biosynthesis via de novo pathway in Croceicoccus ponticola

Class: Purine metabolism. Proteins placed by automatic annotation (unreviewed entries).

Sub-pathway: IMP from 5-formamido-1-(5-phospho-D-ribosyl)imidazole-4-carboxamide
Step 1 of 1: IMP cyclohydrolase (EC 3.5.4.10); phosphoribosylaminoimidazolecarboxamide formyltransferase (EC 2.1.2.3). Genes: purH (EKN06_08995, A0A437GXC9)
  IMP + H2O = 5-formamido-1-(5-phospho-D-ribosyl)imidazole-4-carboxamide [RHEA:18445]
  (6R)-10-formyltetrahydrofolate + 5-amino-1-(5-phospho-beta-D-ribosyl)imidazole-4-carboxamide = 5-formamido-1-(5-phospho-D-ribosyl)imidazole-4-carboxamide + (6S)-5,6,7,8-tetrahydrofolate [RHEA:22192]

Sub-pathway: N(1)-(5-phospho-D-ribosyl)glycinamide from 5-phospho-alpha-D-ribose 1-diphosphate
Step 1 of 2: amidophosphoribosyltransferase (EC 2.4.2.14). Genes: purF (EKN06_04565, A0A437H1Q5)
  5-phospho-beta-D-ribosylamine + L-glutamate + diphosphate = 5-phospho-alpha-D-ribose 1-diphosphate + L-glutamine + H2O [RHEA:14905]
Step 2 of 2: phosphoribosylamine--glycine ligase (EC 6.3.4.13). Genes: purD (EKN06_06825, A0A437GY96)
  5-phospho-beta-D-ribosylamine + glycine + ATP = N(1)-(5-phospho-beta-D-ribosyl)glycinamide + ADP + phosphate + H(+) [RHEA:17453]

Sub-pathway: N(2)-formyl-N(1)-(5-phospho-D-ribosyl)glycinamide from N(1)-(5-phospho-D-ribosyl)glycinamide (10-formyl THF route)
Step 1 of 1: phosphoribosylglycinamide formyltransferase 1 (EC 2.1.2.2). Genes: purN (EKN06_08025, A0A437GXQ3)
  N(1)-(5-phospho-beta-D-ribosyl)glycinamide + (6R)-10-formyltetrahydrofolate = N(2)-formyl-N(1)-(5-phospho-beta-D-ribosyl)glycinamide + (6S)-5,6,7,8-tetrahydrofolate + H(+) [RHEA:15053]

Sub-pathway: 5-amino-1-(5-phospho-D-ribosyl)imidazole from N(2)-formyl-N(1)-(5-phospho-D-ribosyl)glycinamide
Step 1 of 2: phosphoribosylformylglycinamidine synthase (EC 6.3.5.3). Genes: purS (EKN06_12900, A0A437GW14), purL (EKN06_03280, A0A437H0Y7)
  N(2)-formyl-N(1)-(5-phospho-beta-D-ribosyl)glycinamide + L-glutamine + ATP + H2O = 2-formamido-N(1)-(5-O-phospho-beta-D-ribosyl)acetamidine + L-glutamate + ADP + phosphate + H(+) [RHEA:17129]
Step 1 of 2: phosphoribosylformylglycinamidine synthase (EC 6.3.5.3); glutaminase (EC 3.5.1.2). Genes: purQ (EKN06_12905, A0A437GVP9)
  N(2)-formyl-N(1)-(5-phospho-beta-D-ribosyl)glycinamide + L-glutamine + ATP + H2O = 2-formamido-N(1)-(5-O-phospho-beta-D-ribosyl)acetamidine + L-glutamate + ADP + phosphate + H(+) [RHEA:17129]
  L-glutamine + H2O = L-glutamate + NH4(+) [RHEA:15889]
Step 2 of 2: phosphoribosylformylglycinamidine cyclo-ligase (EC 6.3.3.1). Genes: purM (EKN06_08015, A0A437GYS1)
  2-formamido-N(1)-(5-O-phospho-beta-D-ribosyl)acetamidine + ATP = 5-amino-1-(5-phospho-beta-D-ribosyl)imidazole + ADP + phosphate + H(+) [RHEA:23032]

Sub-pathway: 5-amino-1-(5-phospho-D-ribosyl)imidazole-4-carboxylate from 5-amino-1-(5-phospho-D-ribosyl)imidazole (N5-CAIR route)
Step 1 of 2: 5-(carboxyamino)imidazole ribonucleotide synthase (EC 6.3.4.18). Genes: purK (EKN06_09100, A0A437GZ34)
  5-amino-1-(5-phospho-beta-D-ribosyl)imidazole + hydrogencarbonate + ATP = 5-carboxyamino-1-(5-phospho-D-ribosyl)imidazole + ADP + phosphate + 2 H(+) [RHEA:19317]
Step 2 of 2: 5-(carboxyamino)imidazole ribonucleotide mutase (EC 5.4.99.18). Genes: purE (EKN06_09095, A0A437GZ08)
  5-carboxyamino-1-(5-phospho-D-ribosyl)imidazole + H(+) = 5-amino-1-(5-phospho-D-ribosyl)imidazole-4-carboxylate [RHEA:13193]

Sub-pathway: 5-amino-1-(5-phospho-D-ribosyl)imidazole-4-carboxamide from 5-amino-1-(5-phospho-D-ribosyl)imidazole-4-carboxylate
Step 1 of 2: phosphoribosylaminoimidazolesuccinocarboxamide synthase (EC 6.3.2.6). Genes: purC (EKN06_12885, A0A437GVJ0)
  5-amino-1-(5-phospho-D-ribosyl)imidazole-4-carboxylate + L-aspartate + ATP = (2S)-2-[5-amino-1-(5-phospho-beta-D-ribosyl)imidazole-4-carboxamido]succinate + ADP + phosphate + 2 H(+) [RHEA:22628]
Step 2 of 2: adenylosuccinate lyase (EC 4.3.2.2). Genes: EKN06_01550 (A0A437H016)
  (2S)-2-[5-amino-1-(5-phospho-beta-D-ribosyl)imidazole-4-carboxamido]succinate = 5-amino-1-(5-phospho-beta-D-ribosyl)imidazole-4-carboxamide + fumarate [RHEA:23920]
  N(6)-(1,2-dicarboxyethyl)-AMP = fumarate + AMP [RHEA:16853]

Sub-pathway: formate from 10-formyl-5,6,7,8-tetrahydrofolate
Step 1 of 1: formyltetrahydrofolate deformylase (EC 3.5.1.10). Genes: purU (EKN06_15395, A0A437GU43), purU (EKN06_12930, A0A437GVJ9)
  (6R)-10-formyltetrahydrofolate + H2O = (6S)-5,6,7,8-tetrahydrofolate + formate + H(+) [RHEA:19833]
